Glycine, serine and threonine metabolism - Corynebacterium lehmanniae WGS1525
KEGG pathway cleh00260
Organism: Corynebacterium lehmanniae WGS1525
Derived from the reference map by orthology, which does not show that the pathway is active here.
Only part of this genome's gene assignments is listed here.
Class: Metabolism > Amino acid metabolism

Serine is derived from 3-phospho-D-glycerate, an intermediate of glycolysis, and glycine is derived from serine. Threonine is an essential amino acid, which animals cannot synthesize. In bacteria and plants, threonine is derived from aspartate.

## Glycine cleavage system (module M00621, partly present)
1. Glycine + Lipoylprotein => [Protein]-S8-aminomethyldihydrolipoyllysine + CO2. Reaction R03425.
2. [Protein]-S8-aminomethyldihydrolipoyllysine + Tetrahydrofolate <=> Dihydrolipoylprotein + 5,10-Methylenetetrahydrofolate + Ammonia (R04125, EC 2.1.2.10). Catalysed by glycine cleavage system T protein (aminomethyltransferase): gcvT (ACF3NP_01985).
3. Dihydrolipoylprotein => Lipoylprotein. Dihydrolipoylprotein + NAD+ <=> Lipoylprotein + NADH + H+ (R03815, EC 1.8.1.4). Catalysed by dihydrolipoyl dehydrogenase: lpdA (ACF3NP_09165).
4. From the substrate of step 2: Glycine + Tetrahydrofolate => Ammonia + 5,10-Methylenetetrahydrofolate. Glycine + Tetrahydrofolate + NAD+ <=> 5,10-Methylenetetrahydrofolate + Ammonia + CO2 + NADH + H+ (R01221, EC 1.4.1.27). Catalysed by dihydrolipoyl dehydrogenase: lpdA; glycine cleavage system T protein (aminomethyltransferase): gcvT.

## Further reactions
  L-Serine => Pyruvate. L-Serine <=> Pyruvate + Ammonia (R00220, EC 4.3.1.19). Catalysed by threonine dehydratase: ilvA (ACF3NP_02330).
  L-Threonine => 2-Oxobutanoate. L-Threonine <=> 2-Oxobutanoate + Ammonia (R00996, EC 4.3.1.19). Catalysed by threonine dehydratase: ilvA.
